A KEGG organism pathway
Organism: Candidatus Ruthia endofausta (Prokaryotes > Bacteria > other Gammaproteobacteria > Ruthturnera)
The steps and any description are KEGG's general ones. This genome's genes are matched to them by orthology.

## Genes
HUE58_01025: alanine--glyoxylate aminotransferase family protein [K00830; EC 2.6.1.44, 2.6.1.45, 2.6.1.51]
icd (HUE58_01645): NADP-dependent isocitrate dehydrogenase [K00031; EC 1.1.1.42]

Name of this pathway: Peroxisome - Candidatus Ruthia endofausta
KEGG pathway reo04146
Class: Cellular Processes > Transport and catabolism
